# DNA damage response > homologous recombination repair (HR) > BRCC DNA-damage response complex > component RAD51

Organism: Coffea canephora
Source: MapMan bin assignment (PLAZA 5.0)

Genes assigned to this bin (1):
- Cc06_g12790

Identifier: 14.3.2.4
Parent bin: DNA damage response > homologous recombination repair (HR) > BRCC DNA-damage response complex
